Pyridoxal 5'-phosphate biosynthesis in Neonectria ditissima

Class: Cofactor biosynthesis. Proteins placed by automatic annotation (unreviewed entries).

Member: pyridoxal 5'-phosphate synthase (glutamine hydrolyzing) (EC 4.3.3.6). Genes: AK830_g5733 (A0A0P7B391)
  aldehydo-D-ribose 5-phosphate + D-glyceraldehyde 3-phosphate + L-glutamine = pyridoxal 5'-phosphate + L-glutamate + phosphate + 3 H2O + H(+) [RHEA:31507]
